Starch and sucrose metabolism - Arsenophonus apicola ArsBeeUS
KEGG pathway aet00500
Organism: Arsenophonus apicola ArsBeeUS (Prokaryotes > Bacteria > Enterobacteria > Arsenophonus)
Genes are placed on KEGG's reference pathway by orthology. The organism may not use every step.
Only part of this genome's gene assignments is listed here.
Class: Metabolism > Carbohydrate metabolism

[Reactions]
- D-Glucose 1-phosphate => UDP-glucose. UTP + D-Glucose 1-phosphate <=> Diphosphate + UDP-glucose (R00289, EC 2.7.7.9). Catalysed by UTP--glucose-1-phosphate uridylyltransferase: galU (LDL57_07655).
- D-Glucose 1-phosphate <=> D-Glucose 6-phosphate (R08639, EC 5.4.2.2). Catalysed by phosphoglucomutase: pgm (LDL57_10695).
- beta-D-Glucose 1-phosphate <=> D-Glucose 6-phosphate (R11310, EC 5.4.2.6). Catalysed by beta-phosphoglucomutase: pgmB (LDL57_13620).
- D-Glucose 6-phosphate <=> D-Fructose 6-phosphate (R00771, EC 5.3.1.9). Catalysed by glucose-6-phosphate isomerase: pgi (LDL57_14310).
- alpha,alpha-Trehalose => alpha,alpha'-Trehalose 6-phosphate. alpha,alpha-Trehalose + Protein N(pi)-phospho-L-histidine <=> alpha,alpha'-Trehalose 6-phosphate + Protein histidine (R02780, EC 2.7.1.201). Catalysed by sugar PTS system EIIA component: crr (LDL57_04565); trehalose PTS system EIIBC or EIIBCA component: treB (LDL57_13630).
- Maltose => Maltose 6'-phosphate. Protein N(pi)-phospho-L-histidine + Maltose <=> Protein histidine + Maltose 6'-phosphate (R04111, EC 2.7.1.208). Catalysed by sugar PTS system EIIA component: crr.
- Sucrose => Levan + D-Glucose. D-Glucose + Levan <=> Sucrose + Levan (R05140, EC 2.4.1.10). Catalysed by levansucrase: LDL57_02795.
